AMP biosynthesis via de novo pathway in Youngiibacter fragilis 232.1

Class: Purine metabolism. Proteins placed by automatic annotation (unreviewed entries).

Sub-pathway: AMP from IMP
Step 1 of 2: adenylosuccinate synthase (EC 6.3.4.4). Genes: purA (T472_0207275, V7I5Y5)
  IMP + L-aspartate + GTP = N(6)-(1,2-dicarboxyethyl)-AMP + GDP + phosphate + 2 H(+) [RHEA:15753]
Step 2 of 2: adenylosuccinate lyase (EC 4.3.2.2). Genes: T472_0212635 (V7I2V7)
  N(6)-(1,2-dicarboxyethyl)-AMP = fumarate + AMP [RHEA:16853]
  (2S)-2-[5-amino-1-(5-phospho-beta-D-ribosyl)imidazole-4-carboxamido]succinate = 5-amino-1-(5-phospho-beta-D-ribosyl)imidazole-4-carboxamide + fumarate [RHEA:23920]
